Malonyl-CoA biosynthesis in Butyrivibrio proteoclasticus

Class: Lipid metabolism. Proteins placed by automatic annotation (unreviewed entries).

Sub-pathway: malonyl-CoA from acetyl-CoA
Step 1 of 1: acetyl-CoA carboxytransferase (EC 2.1.3.15). Genes: accD (SAMN04487928_1424, A0A1I5Y7Q3), SAMN04487928_1423 (A0A1I5Y7Q5)
  N(6)-carboxybiotinyl-L-lysyl-[protein] + acetyl-CoA = N(6)-biotinyl-L-lysyl-[protein] + malonyl-CoA [RHEA:54728]
